S-methylmethionine cycle

Organism: Vigna unguiculata
Source: Plant Reactome R-VUN-1119349; GO: S-methylmethionine cycle (GO:0033528)

Inferred computationally, by protein orthology, from the curated rice pathway; names of forms and residue numbers follow that pathway's proteins.

Parent pathway: Amino acid metabolism

Steps in order:

(1) S-methyl-L-methionine+L-homocysteine->L-methionine
Equation: LHCYS + SMM -> L-Met
Location: cytosol
Catalyst: Homologues of homocysteine S-methyltransferase protein (LOC_OS12G41390.1), S-adenosylmethionine-homocysteine S-methyltransferase activity (EC 2.1.1.10)
Where:
  LHCYS = L-homocysteine
  SMM = S-methyl-L-methionine zwitterion
  L-Met = L-methionine zwitterion
  Homologues of homocysteine S-methyltransferase protein (LOC_OS12G41390.1) = any of Vigun07g236800.v1.2, Vigun01g136400.v1.2
Follows, from another pathway: cystathionine beta-lyase (in Methionine biosynthesis II)
Leads to: step 2

(2) Methionine S-methyltransferase
Equation: L-Met + AdoMet -> AdoHcy + SMM
Location: cytosol
Catalyst: Vigun06g239200.v1.2, methionine S-methyltransferase activity (EC 2.1.1.12)
Where:
  AdoMet = S-adenosyl-L-methionine zwitterion
  AdoHcy = S-adenosyl-L-homocysteine zwitterion
Leads to: step 1

Members (3): Vigun01g136400.v1.2, Vigun06g239200.v1.2, Vigun07g236800.v1.2